# Lysine biosynthesis - Streptococcus iniae ISNO
KEGG pathway sio00300
Organism: Streptococcus iniae ISNO (Prokaryotes > Bacteria > Bacilli > Streptococcus)
Genes are placed on KEGG's reference pathway by orthology. The organism may not use every step.
Class: Metabolism > Amino acid metabolism

Lysine biosynthesis, acetyl-DAP pathway, aspartate => lysine (module M00525, partly present)
1. L-Aspartate => 4-Phospho-L-aspartate. Reaction R00480. No gene is listed for this step.
2. 4-Phospho-L-aspartate => L-Aspartate 4-semialdehyde. L-Aspartate 4-semialdehyde + Orthophosphate + NADP+ <=> 4-Phospho-L-aspartate + NADPH + H+ (R02291, EC 1.2.1.11). Catalysed by aspartate-semialdehyde dehydrogenase: DW64_04560.
3. L-Aspartate 4-semialdehyde => (2S,4S)-4-Hydroxy-2,3,4,5-tetrahydrodipicolinate. L-Aspartate 4-semialdehyde + Pyruvate <=> (2S,4S)-4-Hydroxy-2,3,4,5-tetrahydrodipicolinate + H2O (R10147, EC 4.3.3.7). Catalysed by 4-hydroxy-tetrahydrodipicolinate synthase: DW64_04565.
4. (2S,4S)-4-Hydroxy-2,3,4,5-tetrahydrodipicolinate => 2,3,4,5-Tetrahydrodipicolinate. 2,3,4,5-Tetrahydrodipicolinate + NAD+ + H2O <=> (2S,4S)-4-Hydroxy-2,3,4,5-tetrahydrodipicolinate + NADH + H+ (R04198, EC 1.17.1.8). Catalysed by 4-hydroxy-tetrahydrodipicolinate reductase: DW64_05370. Alternatively: 2,3,4,5-Tetrahydrodipicolinate + NADP+ + H2O <=> (2S,4S)-4-Hydroxy-2,3,4,5-tetrahydrodipicolinate + NADPH + H+ (R04199, EC 1.17.1.8). Catalysed by 4-hydroxy-tetrahydrodipicolinate reductase: DW64_05370.
5. 2,3,4,5-Tetrahydrodipicolinate => N-Acetyl-L-2-amino-6-oxopimelate. Reaction R04364. No gene is listed for this step.
6. N-Acetyl-L-2-amino-6-oxopimelate => N6-Acetyl-LL-2,6-diaminoheptanedioate. N6-Acetyl-LL-2,6-diaminoheptanedioate + 2-Oxoglutarate <=> N-Acetyl-L-2-amino-6-oxopimelate + L-Glutamate (R04467, EC 2.6.1.-). Catalysed by aminotransferase: DW64_00245.
7. N6-Acetyl-LL-2,6-diaminoheptanedioate <=> LL-2,6-Diaminoheptanedioate. N6-Acetyl-LL-2,6-diaminoheptanedioate + H2O <=> Acetate + LL-2,6-Diaminoheptanedioate (R02733, EC 3.5.1.47). Catalysed by N-acetyldiaminopimelate deacetylase: DW64_09400.
8. LL-2,6-Diaminoheptanedioate <=> meso-2,6-Diaminoheptanedioate. Reaction R02735. No gene is listed for this step.
9. meso-2,6-Diaminoheptanedioate => L-Lysine. meso-2,6-Diaminoheptanedioate <=> L-Lysine + CO2 (R00451, EC 4.1.1.20). Catalysed by diaminopimelate decarboxylase: DW64_07380.

Lysine biosynthesis, succinyl-DAP pathway, aspartate => lysine (module M00016, partly present)
1. L-Aspartate => 4-Phospho-L-aspartate. Reaction R00480. No gene is listed for this step.
2. 4-Phospho-L-aspartate => L-Aspartate 4-semialdehyde. Reaction R02291 (DW64_04560), as in step 2 of module M00525.
3. L-Aspartate 4-semialdehyde => (2S,4S)-4-Hydroxy-2,3,4,5-tetrahydrodipicolinate. Reaction R10147 (DW64_04565), as in step 3 of module M00525.
4. (2S,4S)-4-Hydroxy-2,3,4,5-tetrahydrodipicolinate => 2,3,4,5-Tetrahydrodipicolinate. Reaction R04198 (DW64_05370), as in step 4 of module M00525. Alternatively: Reaction R04199 (DW64_05370), as in step 4 of module M00525.
5. 2,3,4,5-Tetrahydrodipicolinate => N-Succinyl-2-L-amino-6-oxoheptanedioate. Succinyl-CoA + 2,3,4,5-Tetrahydrodipicolinate + H2O <=> CoA + N-Succinyl-2-L-amino-6-oxoheptanedioate (R04365, EC 2.3.1.117). Catalysed by 2,3,4,5-tetrahydropyridine-2,6-dicarboxylate N-succinyltransferase: DW64_09405.
6. N-Succinyl-2-L-amino-6-oxoheptanedioate <=> N-Succinyl-LL-2,6-diaminoheptanedioate. Reaction R04475. No gene is listed for this step.
7. N-Succinyl-LL-2,6-diaminoheptanedioate => LL-2,6-Diaminoheptanedioate. N-Succinyl-LL-2,6-diaminoheptanedioate + H2O <=> Succinate + LL-2,6-Diaminoheptanedioate (R02734, EC 3.5.1.18). Catalysed by succinyl-diaminopimelate desuccinylase: DW64_07545.
8. LL-2,6-Diaminoheptanedioate <=> meso-2,6-Diaminoheptanedioate. Reaction R02735. No gene is listed for this step.
9. meso-2,6-Diaminoheptanedioate => L-Lysine. Reaction R00451 (DW64_07380), as in step 9 of module M00525.

Further reactions
* UDP-N-acetylmuramoyl-L-alanyl-gamma-D-glutamyl-meso-2,6-diaminopimelate => UDP-N-acetylmuramoyl-L-alanyl-D-glutamyl-6-carboxy-L-lysyl-D-alanyl-D-alanine. ATP + UDP-N-acetylmuramoyl-L-alanyl-gamma-D-glutamyl-meso-2,6-diaminopimelate + D-Alanyl-D-alanine <=> ADP + Orthophosphate + UDP-N-acetylmuramoyl-L-alanyl-D-glutamyl-6-carboxy-L-lysyl-D-alanyl-D-alanine (R04617, EC 6.3.2.10). Catalysed by UDP-N-acetylmuramoyl-tripeptide--D-alanyl-D-alanine ligase: DW64_02910.
* L-Homoserine <=> L-Aspartate 4-semialdehyde. L-Homoserine + NAD+ <=> L-Aspartate 4-semialdehyde + NADH + H+ (R01773, EC 1.1.1.3). Catalysed by homoserine dehydrogenase: DW64_05205.
* L-Homoserine <=> L-Aspartate 4-semialdehyde. L-Homoserine + NADP+ <=> L-Aspartate 4-semialdehyde + NADPH + H+ (R01775, EC 1.1.1.3). Catalysed by homoserine dehydrogenase: DW64_05205.
